Organism: Mus musculus (translated from human by orthology)
Modification: phosphorylation
Evidence: text mining, prediction, high-throughput screens or automatic expansion of pathway diagrams; not curated as such by hand; the effect may be indirect

Proteins and sites reported downstream:
1. Mtor: Ser2448 [REACH; PMID 28333151]

Upstream protein: Tfam
Protein name: Transcription factor A, mitochondrial